DUMP biosynthesis in Citrus x clementina

Class: Pyrimidine metabolism. Proteins placed by automatic annotation (unreviewed entries).

Sub-pathway: dUMP from dCTP (dUTP route)
Step 2 of 2: dUTP diphosphatase (EC 3.6.1.23). Genes: CICLE_v10002428mg (V4TEY0), CICLE_v10009684mg (V4TYV7)
  dUTP + H2O = dUMP + diphosphate + H(+) [RHEA:10248]
